A KEGG organism pathway
Organism: Octadecabacter arcticus (Prokaryotes > Bacteria > Alphaproteobacteria > Octadecabacter)
Derived from the reference map by orthology, which does not show that the pathway is active here.

Reaction sequence 1:
(1) Phosphoenolpyruvate + D-Erythrose 4-phosphate => 2-Dehydro-3-deoxy-D-arabino-heptonate 7-phosphate. Phosphoenolpyruvate + D-Erythrose 4-phosphate + H2O <=> 2-Dehydro-3-deoxy-D-arabino-heptonate 7-phosphate + Orthophosphate (R01826, EC 2.5.1.54). Catalysed by 3-deoxy-7-phosphoheptulonate synthase: OA238_c19310.
(2) 2-Dehydro-3-deoxy-D-arabino-heptonate 7-phosphate => 3-Dehydroquinate. 2-Dehydro-3-deoxy-D-arabino-heptonate 7-phosphate <=> 3-Dehydroquinate + Orthophosphate (R03083, EC 4.2.3.4). Catalysed by 3-dehydroquinate synthase: aroB (OA238_c21790).
(3) 3-Dehydroquinate <=> 3-Dehydroshikimate. 3-Dehydroquinate <=> 3-Dehydroshikimate + H2O (R03084, EC 4.2.1.10). Catalysed by 3-dehydroquinate dehydratase II: aroQ (OA238_c47070).
(4) 3-Dehydroshikimate <=> Shikimate. Shikimate + NADP+ <=> 3-Dehydroshikimate + NADPH + H+ (R02413, EC 1.1.1.25). Catalysed by shikimate dehydrogenase: aroE (OA238_c44220).
(5) Shikimate => Shikimate 3-phosphate. ATP + Shikimate <=> ADP + Shikimate 3-phosphate (R02412, EC 2.7.1.71). Catalysed by shikimate kinase: OA238_c21800.
(6) Shikimate 3-phosphate <=> 5-O-(1-Carboxyvinyl)-3-phosphoshikimate. Phosphoenolpyruvate + Shikimate 3-phosphate <=> Orthophosphate + 5-O-(1-Carboxyvinyl)-3-phosphoshikimate (R03460, EC 2.5.1.19). Catalysed by 3-phosphoshikimate 1-carboxyvinyltransferase: aroA (OA238_c30380).
(7) 5-O-(1-Carboxyvinyl)-3-phosphoshikimate => Chorismate. 5-O-(1-Carboxyvinyl)-3-phosphoshikimate <=> Chorismate + Orthophosphate (R01714, EC 4.2.3.5). Catalysed by chorismate synthase: aroC (OA238_c47150).

Reaction sequence 2:
(1) Chorismate => Anthranilate. Chorismate + Ammonia <=> Anthranilate + Pyruvate + H2O (R00985, EC 4.1.3.27). Catalysed by anthranilate synthase component I: trpE (OA238_c22430); anthranilate synthase component II: trpG (OA238_c22450). Alternatively: Chorismate + L-Glutamine <=> Anthranilate + Pyruvate + L-Glutamate (R00986, EC 4.1.3.27). Catalysed by anthranilate synthase component I: trpE; anthranilate synthase component II: trpG.
(2) Anthranilate <=> N-(5-Phospho-D-ribosyl)anthranilate. N-(5-Phospho-D-ribosyl)anthranilate + Diphosphate <=> Anthranilate + 5-Phospho-alpha-D-ribose 1-diphosphate (R01073, EC 2.4.2.18). Catalysed by anthranilate phosphoribosyltransferase: trpD (OA238_c22460).
(3) N-(5-Phospho-D-ribosyl)anthranilate <=> 1-(2-Carboxyphenylamino)-1-deoxy-D-ribulose 5-phosphate (R03509, EC 5.3.1.24). Catalysed by phosphoribosylanthranilate isomerase: trpF (OA238_c30230).
(4) 1-(2-Carboxyphenylamino)-1-deoxy-D-ribulose 5-phosphate <=> Indoleglycerol phosphate. 1-(2-Carboxyphenylamino)-1-deoxy-D-ribulose 5-phosphate <=> Indoleglycerol phosphate + CO2 + H2O (R03508, EC 4.1.1.48). Catalysed by indole-3-glycerol phosphate synthase: trpC (OA238_c12200).
(5) Indoleglycerol phosphate <=> L-Tryptophan. L-Serine + Indoleglycerol phosphate <=> L-Tryptophan + D-Glyceraldehyde 3-phosphate + H2O (R02722, EC 4.2.1.20). Catalysed by tryptophan synthase alpha chain: trpA (OA238_c30140); tryptophan synthase beta chain: trpB (OA238_c30220).

Reaction sequence 3:
(1) Chorismate <=> Prephenate (R01715, EC 5.4.99.5). Catalysed by chorismate mutase: OA238_c35600.
(2) Prephenate => Phenylpyruvate. Prephenate <=> Phenylpyruvate + H2O + CO2 (R01373, EC 4.2.1.51, 4.2.1.91). Catalysed by cyclohexadienyl dehydratase: OA238_c11260; prephenate dehydratase: OA238_c36230.
(3) Phenylpyruvate <=> L-Phenylalanine. L-Phenylalanine + 2-Oxoglutarate <=> Phenylpyruvate + L-Glutamate (R00694, EC 2.6.1.1, 2.6.1.9). Catalysed by aspartate aminotransferase: aatA (OA238_c06510); aspartate aminotransferase: tyrB (OA238_c01580); histidinol-phosphate aminotransferase: hisC (OA238_c05160), OA238_c09570.

Further reactions:
- Prephenate <=> 3-(4-Hydroxyphenyl)pyruvate. Prephenate + NAD+ <=> 3-(4-Hydroxyphenyl)pyruvate + CO2 + NADH + H+ (R01728, EC 1.3.1.12). Catalysed by cyclohexadieny/prephenate dehydrogenase: tyrC (OA238_c05170).
- 3-(4-Hydroxyphenyl)pyruvate <=> L-Tyrosine. L-Tyrosine + 2-Oxoglutarate <=> 3-(4-Hydroxyphenyl)pyruvate + L-Glutamate (R00734, EC 2.6.1.1, 2.6.1.9). Catalysed by aspartate aminotransferase: aatA; aspartate aminotransferase: tyrB; histidinol-phosphate aminotransferase: hisC, OA238_c09570.
- L-Arogenate => L-Tyrosine. L-Arogenate + NAD+ <=> L-Tyrosine + CO2 + NADH + H+ (R00732, EC 1.3.1.43). Catalysed by cyclohexadieny/prephenate dehydrogenase: tyrC.
- L-Arogenate => L-Phenylalanine. L-Arogenate <=> L-Phenylalanine + H2O + CO2 (R00691, EC 4.2.1.51, 4.2.1.91). Catalysed by cyclohexadienyl dehydratase: OA238_c11260; prephenate dehydratase: OA238_c36230.
- Indoleglycerol phosphate <=> Indole. Indoleglycerol phosphate <=> Indole + D-Glyceraldehyde 3-phosphate (R02340, EC 4.2.1.20). Catalysed by tryptophan synthase alpha chain: trpA; tryptophan synthase beta chain: trpB.
- Indole => L-Tryptophan. L-Serine + Indole <=> L-Tryptophan + H2O (R00674, EC 4.2.1.20). Catalysed by tryptophan synthase alpha chain: trpA; tryptophan synthase beta chain: trpB.

Compounds on the reference map, across all species:
Phosphoenolpyruvate; L-Tryptophan; L-Phenylalanine; L-Tyrosine; Anthranilate; 5-Phospho-alpha-D-ribose 1-diphosphate; Phenylpyruvate; 3,4-Dihydroxybenzoate; Chorismate; Prephenate; D-Erythrose 4-phosphate; Quinate; D-Fructose 1,6-bisphosphate; L-Aspartate 4-semialdehyde; Indole; Shikimate; 3-Hydroxybenzoate; L-Arogenate; 3-Dehydroquinate; D-Fructose 1-phosphate; 3-(4-Hydroxyphenyl)pyruvate; 5-O-(1-Carboxyvinyl)-3-phosphoshikimate; 1-(2-Carboxyphenylamino)-1-deoxy-D-ribulose 5-phosphate; 3-Dehydroshikimate; Shikimate 3-phosphate; Indoleglycerol phosphate; N-(5-Phospho-D-ribosyl)anthranilate; 2-Dehydro-3-deoxy-D-arabino-heptonate 7-phosphate; 6-Deoxy-5-ketofructose 1-phosphate; 2-Amino-3,7-dideoxy-D-threo-hept-6-ulosonic acid; L-Homophenylalanine; 2-Oxo-4-phenylbutyric acid; 2-Benzylmalic acid; 3-Benzylmalic acid; (4R,5R)-4,5-Dihydroxycyclohexa-1(6),2-diene-1-carboxylate

The pathway described above: Phenylalanine, tyrosine and tryptophan biosynthesis - Octadecabacter arcticus
KEGG pathway oar00400
Class: Metabolism > Amino acid metabolism

Modules complete in this genome:
- Shikimate pathway, phosphoenolpyruvate + erythrose-4P => chorismate (M00022)
- Tryptophan biosynthesis, chorismate => tryptophan (M00023)

Related pathways:
- Glycolysis / Gluconeogenesis; Pentose phosphate pathway; Ubiquinone and other terpenoid-quinone biosynthesis; Tyrosine metabolism; Phenylalanine metabolism; Benzoate degradation; Tryptophan metabolism; Carbon fixation by Calvin cycle; Folate biosynthesis
